Organism: Intrasporangium calvum DSM 43043, genome GCF_000184685.1 (Actinomycetota); 7 of 16 orthologous groups of one pathway present.

- RpoA, DNA-directed RNA polymerase, alpha subunit/40 kD subunit (COG0202): INTCA_RS13765 (WP_013493539.1, 341 aa)
- RpoB, DNA-directed RNA polymerase, beta subunit/140 kD subunit (COG0085): INTCA_RS13970 (WP_013493579.1, 1150 aa)
- RpoC, DNA-directed RNA polymerase, beta' subunit/160 kD subunit (COG0086): INTCA_RS13965 (WP_013493577.1, 1299 aa)
- RpoD, DNA-directed RNA polymerase, sigma subunit (sigma70/sigma32) (COG0568): INTCA_RS07620 (WP_013492336.1, 587 aa)
- RpoE, DNA-directed RNA polymerase specialized sigma subunit, sigma24 family (COG1595): INTCA_RS00040 (WP_013490892.1, 169 aa), INTCA_RS00465 (WP_148236440.1, 219 aa), INTCA_RS00685 (WP_013491018.1, 190 aa), INTCA_RS02855 (WP_052338072.1, 189 aa), INTCA_RS03290 (WP_148236464.1, 284 aa), INTCA_RS03400 (WP_013491539.1, 191 aa), INTCA_RS04610 (WP_041307267.1, 534 aa), INTCA_RS05135 (WP_013491860.1, 192 aa), INTCA_RS10855 (WP_013492965.1, 199 aa), INTCA_RS12815 (WP_052338124.1, 231 aa), INTCA_RS13025 (WP_013493391.1, 185 aa), INTCA_RS13145 (WP_148236589.1, 225 aa), INTCA_RS14555 (WP_013493690.1, 164 aa), INTCA_RS15045 (WP_244859835.1, 215 aa), INTCA_RS15425 (WP_013493854.1, 216 aa), INTCA_RS15445 (WP_013493858.1, 166 aa), INTCA_RS15455 (WP_013493860.1, 167 aa), INTCA_RS17540 (WP_013494268.1, 162 aa), INTCA_RS18215 (WP_052338145.1, 183 aa), INTCA_RS18250 (WP_013494407.1, 195 aa), INTCA_RS18285 (WP_013494415.1, 196 aa)
- RpoZ, DNA-directed RNA polymerase, subunit K/omega (COG1758): INTCA_RS08165 (WP_013492438.1, 87 aa)
- FliA, DNA-directed RNA polymerase specialized sigma subunit (COG1191): INTCA_RS02345 (WP_013491329.1, 282 aa)
Not found in this genome: RpoE (COG3343), RpoEps (COG5503), RpoF (COG1460), RpoN (COG1508), RPB5 (COG2012), RPB7 (COG1095), RPB9 (COG1594), RPB11 (COG1761), RPC10 (COG1996)

Pathway or system: RNA polymerase.
